Organism: Eragrostis curvula
Source: MapMan bin assignment (PLAZA 5.0)

Genes assigned to this bin (4):
EJB05_00293 EJB05_04917 EJB05_05422 EJB05_33947

MapMan bin: Protein modification > phosphorylation > protein serine/threonine phosphatase superfamily > PPP Fe-Zn-dependent phosphatase families > PPKL-class phosphatase (BSU/BSL)
Identifier: 18.4.25.1.7
Parent bin: Protein modification > phosphorylation > protein serine/threonine phosphatase superfamily > PPP Fe-Zn-dependent phosphatase families
